Xylene degradation - Parageobacillus thermoglucosidasius C56-YS93
KEGG pathway gth00622
Organism: Parageobacillus thermoglucosidasius C56-YS93 (Prokaryotes > Bacteria > Bacilli > Parageobacillus)
The steps and any description are KEGG's general ones. This genome's genes are matched to them by orthology.
Class: Metabolism > Xenobiotics biodegradation and metabolism

Catechol meta-cleavage, catechol => acetyl-CoA / 4-methylcatechol => propanoyl-CoA (module M00569, complete in this genome)
1) Catechol => 2-Hydroxymuconate semialdehyde. Catechol + Oxygen <=> 2-Hydroxymuconate semialdehyde (R00816, EC 1.13.11.2). Catalysed by catechol 2,3-dioxygenase: Geoth_1675; catechol 2,3-dioxygenase: Geoth_3227.
2) 2-Hydroxymuconate semialdehyde => 2-Hydroxymuconate. 2-Hydroxymuconate semialdehyde + NAD+ + H2O <=> 2-Hydroxymuconate + NADH + H+ (R02762, EC 1.2.1.85). Catalysed by aminomuconate-semialdehyde/2-hydroxymuconate-6-semialdehyde dehydrogenase: Geoth_1682.
3) 2-Hydroxymuconate <=> gamma-Oxalocrotonate (R03966, EC 5.3.2.6). Catalysed by 4-oxalocrotonate tautomerase: Geoth_1681, Geoth_3855.
4) gamma-Oxalocrotonate => 2-Hydroxy-2,4-pentadienoate. gamma-Oxalocrotonate <=> 2-Hydroxy-2,4-pentadienoate + CO2 (R02602, EC 4.1.1.77). Catalysed by 2-oxo-3-hexenedioate decarboxylase: Geoth_1680.
- Alternative to steps 2-4: 2-Hydroxymuconate semialdehyde => 2-Hydroxy-2,4-pentadienoate. 2-Hydroxy-2,4-pentadienoate + Formate <=> 2-Hydroxymuconate semialdehyde + H2O (R02604, EC 3.7.1.9). Catalysed by 2-hydroxymuconate-semialdehyde hydrolase: Geoth_1676.
5) 2-Hydroxy-2,4-pentadienoate => 4-Hydroxy-2-oxopentanoate. 2-Hydroxy-2,4-pentadienoate + H2O <=> 4-Hydroxy-2-oxopentanoate (R02601, EC 4.2.1.80). Catalysed by 2-keto-4-pentenoate hydratase: Geoth_1677.
6) 4-Hydroxy-2-oxopentanoate => Pyruvate + Acetaldehyde. Acetaldehyde + Pyruvate <=> 4-Hydroxy-2-oxopentanoate (R00750, EC 4.1.3.39). Catalysed by 4-hydroxy 2-oxovalerate aldolase: Geoth_1679, Geoth_1949.
7) Acetaldehyde <=> Acetyl-CoA. Acetaldehyde + CoA + NAD+ <=> Acetyl-CoA + NADH + H+ (R00228, EC 1.2.1.10). Catalysed by acetaldehyde dehydrogenase: Geoth_1678, Geoth_1948.
8) New starting compound: 4-Methylcatechol => 2-Hydroxy-5-methyl-cis,cis-muconic semialdehyde. 4-Methylcatechol + Oxygen <=> 2-Hydroxy-5-methyl-cis,cis-muconic semialdehyde (R05295, EC 1.13.11.2). Catalysed by catechol 2,3-dioxygenase: Geoth_1675; catechol 2,3-dioxygenase: Geoth_3227.
9) 2-Hydroxy-5-methyl-cis,cis-muconic semialdehyde => 2-Hydroxy-5-methyl-cis,cis-muconate. 2-Hydroxy-5-methyl-cis,cis-muconic semialdehyde + NAD+ + H2O <=> 2-Hydroxy-5-methyl-cis,cis-muconate + NADH + H+ (R05353, EC 1.2.1.85). Catalysed by aminomuconate-semialdehyde/2-hydroxymuconate-6-semialdehyde dehydrogenase: Geoth_1682.
10) 2-Hydroxy-5-methyl-cis,cis-muconate <=> 2-Oxo-5-methyl-cis-muconate (R05389, EC 5.3.2.6). Catalysed by 4-oxalocrotonate tautomerase: Geoth_1681, Geoth_3855.
11) 2-Oxo-5-methyl-cis-muconate => 2-Hydroxy-cis-hex-2,4-dienoate. 2-Oxo-5-methyl-cis-muconate <=> 2-Hydroxy-cis-hex-2,4-dienoate + CO2 (R05374, EC 4.1.1.77). Catalysed by 2-oxo-3-hexenedioate decarboxylase: Geoth_1680.
- Alternative to steps 9-11: 2-Hydroxy-5-methyl-cis,cis-muconic semialdehyde => 2-Hydroxy-cis-hex-2,4-dienoate. 2-Hydroxy-5-methyl-cis,cis-muconic semialdehyde + H2O <=> Formate + 2-Hydroxy-cis-hex-2,4-dienoate (R05865, EC 3.7.1.9). Catalysed by 2-hydroxymuconate-semialdehyde hydrolase: Geoth_1676.
12) 2-Hydroxy-cis-hex-2,4-dienoate => 4-Hydroxy-2-oxohexanoic acid. Reaction R05864. No gene is listed for this step.
13) 4-Hydroxy-2-oxohexanoic acid => Pyruvate + Propanal. Reaction R05298. No gene is listed for this step.
14) Propanal <=> Propanoyl-CoA. Reaction R09097. No gene is listed for this step.

Further reactions
- 2,3-Dihydroxytoluene => 2-Hydroxy-6-keto-2,4-heptadienoate. 2,3-Dihydroxytoluene + Oxygen <=> 2-Hydroxy-6-keto-2,4-heptadienoate (R04089, EC 1.13.11.2). Catalysed by catechol 2,3-dioxygenase: Geoth_1675; catechol 2,3-dioxygenase: Geoth_3227.

Modules complete in this genome
- Catechol meta-cleavage, catechol => acetyl-CoA / 4-methylcatechol => propanoyl-CoA (M00569)
